Pyruvate metabolism in unclassified Clostridiales 5 (metagenomic species pangenome msp_0867)
Subsystem of Gut microbiome atlas model msp_0867, a genome-scale metabolic model of unclassified Clostridiales 5 (metagenomic species pangenome msp_0867). It holds 11 reactions.
The model file names no subsystems; reactions are grouped by the subsystem or pathway that their identifiers have in BiGG, VMH, KEGG or MetaCyc, so a group may be only a fragment of its pathway.

- PPi + AMP + Phosphoenolpyruvate → ATP + Phosphate + Pyruvate + H+ in the cytosol. ATP:pyruvate,orthophosphate phosphotransferase (EC 2.7.9.1), no gene assigned.
- NAD + L-Malate ⇌ NADH + CO2 + Pyruvate in the cytosol. (S)-Malate:NADP+ oxidoreductase(oxaloacetate-decarboxylating) (EC 1.1.1.38, 1.1.1.39, 1.1.1.40, 4.1.1.3), no gene assigned.
- NADP + L-Malate ⇌ NADPH + CO2 + Pyruvate in the cytosol. (S)-Malate:NADP+ oxidoreductase(oxaloacetate-decarboxylating) (EC 1.1.1.38, 1.1.1.39, 1.1.1.40, 4.1.1.3), no gene assigned.
- NADH + Pyruvate + H+ → NAD + D-Lactate in the cytosol. (R)-Lactate:NAD+ oxidoreductase (EC 1.1.1.28), no gene assigned.
- 2 Cytochrome c3+ + D-Lactate → Pyruvate + 2 H+ + 2 Cytochrome c2+ in the cytosol. (R)-Lactate:ferricytochrome-c 2-oxidoreductase (EC 1.1.2.4, 1.1.2.5), no gene assigned.
- H2O + Acetylphosphate → Phosphate + Acetate + 2 H+ in the cytosol. Acetyl phosphate phosphohydrolase (EC 3.6.1.7), no gene assigned.
- H2O + CO2 + Phosphoenolpyruvate → Phosphate + Oxaloacetate + 2 H+ in the cytosol. Orthophosphate:oxaloacetate carboxyl-lyase (phosphorylating) (EC 4.1.1.31), no gene assigned.
- Oxaloacetate + H+ → CO2 + Pyruvate in the cytosol. Oxaloacetate carboxy-lyase (EC 4.1.1.3), no gene assigned.
- H2O + (R)-S-Lactoylglutathione → GSH + H+ + D-Lactate in the cytosol. S-(2-Hydroxyacyl)glutathione hydrolase (EC 3.1.2.6), no gene assigned.
- Phosphoenolpyruvate + NDP → Pyruvate + NTP in the cytosol. NTP:pyruvate O2-phosphotransferase (EC 2.7.1.40), no gene assigned.
- (R)-S-Lactoylglutathione → GSH + 2-Oxopropanal in the cytosol. (R)-S-Lactoylglutathione methylglyoxal-lyase (isomerizing) (EC 4.4.1.5), no gene assigned.